Target: EDEM1
Organism: Homo sapiens
Evidence: text mining, prediction, high-throughput screens or automatic expansion of pathway diagrams; not curated as such by hand
Identifier: Q92611
Protein name: ER degradation-enhancing alpha-mannosidase-like protein 1

Text-mined or predicted regulation:
CREB3 (Cyclic AMP-responsive element-binding protein 3) induces transcription of EDEM1 [GEREDB; PMID 15845366]
Transcription factors without a cited paper, each regulates transcription of EDEM1: ATF4, BCL11A, IRF9, KMT2A, MAF, SPIB, ZNF207 [ReMap, DoRothEA confidence D]; CEBPA, CTCF, E2F4, EGR1, ESR1, ETS1, FOS, FOXA1, GATA2, GATA3, HNF4A, PRDM14, RUNX1, SPI1, STAT1, TAL1, TFAP2C, TP53 [PAZAR, DoRothEA confidence D]; CEBPG [ARACNe-GTEx, ReMap, DoRothEA confidence C]; VDR [ARACNe-GTEx, PAZAR, DoRothEA confidence D]